Protein biosynthesis > ribosome biogenesis > large ribosomal subunit (LSU) > LSU proteome > component RPL31
Carica papaya, MapMan bin assignment (PLAZA 5.0)

Identifier: 17.1.2.1.32
Parent bin: Protein biosynthesis > ribosome biogenesis > large ribosomal subunit (LSU) > LSU proteome

Genes assigned to this bin (3):
- Cpa.g.sc78.61
- Cpa.g.sc78.60
- Cpa.g.c30743.2
